A KEGG organism pathway
Organism: Gordonia jinghuaiqii (Prokaryotes > Bacteria > Actinomycetota > Gordonia)
Projected from a reference pathway through KEGG orthologs, so not all of it need apply to this organism.

Reactions
* 1-Hydroxymethylnaphthalene => 1-Naphthaldehyde. 1-Hydroxymethylnaphthalene + NAD+ <=> 1-Naphthaldehyde + NADH + H+ (R06917, EC 1.1.1.1). Catalysed by S-(hydroxymethyl)glutathione dehydrogenase / alcohol dehydrogenase: H1R19_15135; alcohol dehydrogenase, propanol-preferring: H1R19_12770, H1R19_16995, H1R19_20745.
* (2-Naphthyl)methanol => 2-Naphthaldehyde. (2-Naphthyl)methanol + NAD+ <=> 2-Naphthaldehyde + NADH + H+ (R06927, EC 1.1.1.1). Catalysed by S-(hydroxymethyl)glutathione dehydrogenase / alcohol dehydrogenase: H1R19_15135; alcohol dehydrogenase, propanol-preferring: H1R19_12770, H1R19_16995, H1R19_20745.

Name of this pathway: Naphthalene degradation - Gordonia jinghuaiqii
KEGG pathway gji00626
Class: Metabolism > Xenobiotics biodegradation and metabolism
